A KEGG organism pathway
Organism: Rugosibacter aromaticivorans (Prokaryotes > Bacteria > Betaproteobacteria > Rugosibacter)
Projected from a reference pathway through KEGG orthologs, so not all of it need apply to this organism.

## Reactions
Benzene => Phenol. Benzene + Oxygen + NADH + H+ <=> Phenol + NAD+ + H2O (R10042, EC 1.14.13.244). Catalysed by phenol/toluene 2-monooxygenase (NADH) P3/A3: PG1C_06895; phenol/toluene 2-monooxygenase (NADH) P1/A1: PG1C_06905; phenol/toluene 2-monooxygenase (NADH) P2/A2: PG1C_06900; phenol/toluene 2-monooxygenase (NADH) P4/A4: PG1C_06890; phenol/toluene 2-monooxygenase (NADH) P5/A5: PG1C_06885.
Phenol => Catechol. Phenol + Oxygen + NADH + H+ <=> Catechol + NAD+ + H2O (R10043, EC 1.14.13.244). Catalysed by phenol/toluene 2-monooxygenase (NADH) P3/A3: PG1C_06895; phenol/toluene 2-monooxygenase (NADH) P1/A1: PG1C_06905; phenol/toluene 2-monooxygenase (NADH) P2/A2: PG1C_06900; phenol/toluene 2-monooxygenase (NADH) P4/A4: PG1C_06890; phenol/toluene 2-monooxygenase (NADH) P5/A5: PG1C_06885.
1,3,4,6-Tetrachloro-1,4-cyclohexadiene => 2,4,5-Trichloro-2,5-cyclohexadiene-1-ol. 1,3,4,6-Tetrachloro-1,4-cyclohexadiene + H2O <=> 2,4,5-Trichloro-2,5-cyclohexadiene-1-ol + Hydrochloric acid (R05369, EC 3.8.1.5). Catalysed by haloalkane dehalogenase: PG1C_07060.
2,4,5-Trichloro-2,5-cyclohexadiene-1-ol => 2,5-Dichloro-2,5-cyclohexadiene-1,4-diol. 2,4,5-Trichloro-2,5-cyclohexadiene-1-ol + H2O <=> 2,5-Dichloro-2,5-cyclohexadiene-1,4-diol + Hydrochloric acid (R05370, EC 3.8.1.5). Catalysed by haloalkane dehalogenase: PG1C_07060.
3-Chlorocatechol => 3-Chloro-2-hydroxymuconic semialdehyde. 3-Chlorocatechol + Oxygen <=> 3-Chloro-2-hydroxymuconic semialdehyde (R07827, EC 1.13.11.39). Catalysed by biphenyl-2,3-diol 1,2-dioxygenase: PG1C_07515.
4-Chlorocatechol => 5-Chloro-2-hydroxymuconic semialdehyde. 4-Chlorocatechol + Oxygen <=> 5-Chloro-2-hydroxymuconic semialdehyde (R05406, EC 1.13.11.2). Catalysed by catechol 2,3-dioxygenase: PG1C_04305, PG1C_06350, PG1C_06360, PG1C_11320.
beta-1,2,3,4,5,6-Hexachlorocyclohexane => beta-2,3,4,5,6-Pentachlorocyclohexanol. beta-1,2,3,4,5,6-Hexachlorocyclohexane + H2O <=> beta-2,3,4,5,6-Pentachlorocyclohexanol + Hydrochloric acid (R07669, EC 3.8.1.5). Catalysed by haloalkane dehalogenase: PG1C_07060.
beta-2,3,4,5,6-Pentachlorocyclohexanol => beta-2,3,5,6-Tetrachloro-1,4-cyclohexanediol. beta-2,3,4,5,6-Pentachlorocyclohexanol + H2O <=> beta-2,3,5,6-Tetrachloro-1,4-cyclohexanediol + Hydrochloric acid (R07670, EC 3.8.1.5). Catalysed by haloalkane dehalogenase: PG1C_07060.

Name of this pathway: Chlorocyclohexane and chlorobenzene degradation - Rugosibacter aromaticivorans
KEGG pathway rbu00361
Class: Metabolism > Xenobiotics biodegradation and metabolism
